Organism: Pseudohalioglobus lutimaris. Proteins placed by automatic annotation (unreviewed entries).

Member: purine-nucleoside phosphorylase (EC 2.4.2.1). Genes: C0039_08185 (A0A2N5X4T2)
  a purine D-ribonucleoside + phosphate = a purine nucleobase + alpha-D-ribose 1-phosphate [RHEA:19805]

Pathway: purine nucleoside salvage (purine metabolism) in Pseudohalioglobus lutimaris.
